# Protein homeostasis > protein quality control > ER Quality Control (ERQC) machinery > calnexin/calreticulin chaperone system > alpha-1,2 exomannosidase (MNL)

Organism: Schrenkiella parvula
Source: MapMan bin assignment (PLAZA 5.0)

Genes assigned to this bin (2):
- Sp1g23770
- Sp2g08500

Identifier: 19.1.1.1.4
Parent bin: Protein homeostasis > protein quality control > ER Quality Control (ERQC) machinery > calnexin/calreticulin chaperone system
